Transport, extracellular in Flavobacterium frigidarium
Subsystem of Flavobacterium_frigidarium_A8_bc54_testmultiplegenomes (TheMEMOLab/SalmonMicrobialGenomeAtlas_SMGA), a genome-scale metabolic model of Flavobacterium frigidarium. It holds 89 reactions and 76 genes.

1. 1,2 diacylglycerol transport (extracellular to cytoplasm, n-C18:0) (12DGR180ti)
   1,2-Diacyl-sn-glycerol (dioctadecanoyl, n-C18:0) [extracellular space] → 1,2-Diacyl-sn-glycerol (dioctadecanoyl, n-C18:0) [cytosol]

2. 2-Hydroxyphenylacetate transport in via proton symport reversible (2HYOXPLACt2r)
   2-Hydroxyphenylacetate [extracellular space] + H+ [extracellular space] ⇌ 2-Hydroxyphenylacetate [cytosol] + H+ [cytosol]

3. Acetaldehyde Reversible Transport (ACALDt)
   Acetaldehyde [extracellular space] ⇌ Acetaldehyde [cytosol]

4. acetate transporter (ACtr)
   Acetate [extracellular space] ⇌ Acetate [cytosol]

5. Adenosylcobalamin transport via ABC system (ADOCBLabc)
   Adenosylcobalamin [extracellular space] + ATP [cytosol] + H2O [cytosol] → Adenosylcobalamin [cytosol] + ADP [cytosol] + H+ [cytosol] + phosphate [cytosol]
   Genes: (Flavobacterium_frigidarium_A8_bc54__testmultiplegenomes.RAST.CDS.2043 or Flavobacterium_frigidarium_A8_bc54__testmultiplegenomes.RAST.CDS.2041 or Flavobacterium_frigidarium_A8_bc54__testmultiplegenomes.RAST.CDS.2042) or (Flavobacterium_frigidarium_A8_bc54__testmultiplegenomes.RAST.CDS.2044 or Flavobacterium_frigidarium_A8_bc54__testmultiplegenomes.RAST.CDS.2045) or (Flavobacterium_frigidarium_A8_bc54__testmultiplegenomes.RAST.CDS.2040 or Flavobacterium_frigidarium_A8_bc54__testmultiplegenomes.RAST.CDS.2039)

6. D-alanyl-D-alanine (DalaDala) transport via ABC system (ALAALAabc)
   D-Alanyl-D-alanine [extracellular space] + ATP [cytosol] + H2O [cytosol] → ADP [cytosol] + D-Alanyl-D-alanine [cytosol] + H+ [cytosol] + phosphate [cytosol]
   Genes: Flavobacterium_frigidarium_A8_bc54__testmultiplegenomes.RAST.CDS.1038 or Flavobacterium_frigidarium_A8_bc54__testmultiplegenomes.RAST.CDS.1496 or (Flavobacterium_frigidarium_A8_bc54__testmultiplegenomes.RAST.CDS.4511 or Flavobacterium_frigidarium_A8_bc54__testmultiplegenomes.RAST.CDS.4512) or Flavobacterium_frigidarium_A8_bc54__testmultiplegenomes.RAST.CDS.3888 or (Flavobacterium_frigidarium_A8_bc54__testmultiplegenomes.RAST.CDS.1037 or Flavobacterium_frigidarium_A8_bc54__testmultiplegenomes.RAST.CDS.1039) or (Flavobacterium_frigidarium_A8_bc54__testmultiplegenomes.RAST.CDS.1494 or Flavobacterium_frigidarium_A8_bc54__testmultiplegenomes.RAST.CDS.1495)

7. L-alanyl-L-aspartate transport via ABC system (ALAASPabc)
   L-alanyl-L-aspartate [extracellular space] + ATP [cytosol] + H2O [cytosol] → ADP [cytosol] + L-alanyl-L-aspartate [cytosol] + H+ [cytosol] + phosphate [cytosol]
   Genes: Flavobacterium_frigidarium_A8_bc54__testmultiplegenomes.RAST.CDS.2751

8. L-alanyl-L-glutamine transport via ABC system (ALAGLNabc)
   L-alanyl-L-glutamine [extracellular space] + ATP [cytosol] + H2O [cytosol] → ADP [cytosol] + L-alanyl-L-glutamine [cytosol] + H+ [cytosol] + phosphate [cytosol]
   Genes: Flavobacterium_frigidarium_A8_bc54__testmultiplegenomes.RAST.CDS.2751

9. L-alanyl-L-glutamate transport via ABC system (ALAGLUabc)
   L-alanyl-L-glutamate [extracellular space] + ATP [cytosol] + H2O [cytosol] → ADP [cytosol] + L-alanyl-L-glutamate [cytosol] + H+ [cytosol] + phosphate [cytosol]
   Genes: Flavobacterium_frigidarium_A8_bc54__testmultiplegenomes.RAST.CDS.2751

10. L-alanylglycine transport via ABC system (ALAGLYabc)
   L-alanylglycine [extracellular space] + ATP [cytosol] + H2O [cytosol] → ADP [cytosol] + L-alanylglycine [cytosol] + H+ [cytosol] + phosphate [cytosol]
   Genes: Flavobacterium_frigidarium_A8_bc54__testmultiplegenomes.RAST.CDS.2751

11. L-alanyl-L-histidine transport via ABC system (ALAHISabc)
   L-alanyl-L-histidine [extracellular space] + ATP [cytosol] + H2O [cytosol] → ADP [cytosol] + L-alanyl-L-histidine [cytosol] + H+ [cytosol] + phosphate [cytosol]
   Genes: Flavobacterium_frigidarium_A8_bc54__testmultiplegenomes.RAST.CDS.2751

12. L-alanyl-L-leucine transport via ABC system (ALALEUabc)
   L-alanyl-L-leucine [extracellular space] + ATP [cytosol] + H2O [cytosol] → ADP [cytosol] + L-alanyl-L-leucine [cytosol] + H+ [cytosol] + phosphate [cytosol]
   Genes: Flavobacterium_frigidarium_A8_bc54__testmultiplegenomes.RAST.CDS.2751

13. L-alanyl-L-threonine transport via ABC system (ALATHRabc)
   L-alanyl-L-threonine [extracellular space] + ATP [cytosol] + H2O [cytosol] → ADP [cytosol] + L-alanyl-L-threonine [cytosol] + H+ [cytosol] + phosphate [cytosol]
   Genes: Flavobacterium_frigidarium_A8_bc54__testmultiplegenomes.RAST.CDS.2751

14. L arginine transport in via proton symport (ARGt2)
   L-arginine [extracellular space] + H+ [extracellular space] → L-arginine [cytosol] + H+ [cytosol]

15. arsenobetaine transport in via proton symport (ARSENBt2)
   Arsenobetaine [extracellular space] + H+ [extracellular space] ⇌ Arsenobetaine [cytosol] + H+ [cytosol]
   Genes: Flavobacterium_frigidarium_A8_bc54__testmultiplegenomes.RAST.CDS.2668

16. L-aspartate reversible transport via proton symport (ASPt2r)
   L-aspartate [extracellular space] + H+ [extracellular space] ⇌ L-aspartate [cytosol] + H+ [cytosol]
   Genes: Flavobacterium_frigidarium_A8_bc54__testmultiplegenomes.RAST.CDS.2580 or Flavobacterium_frigidarium_A8_bc54__testmultiplegenomes.RAST.CDS.2579

17. Biotin Reversible Transport via Proton Symport (BTNt2)
   Biotin [extracellular space] + H+ [extracellular space] ⇌ Biotin [cytosol] + H+ [cytosol]

18. Benzamide transport via proton symport (BZAMt2r)
   Benzamide [extracellular space] + H+ [extracellular space] ⇌ Benzamide [cytosol] + H+ [cytosol]

19. beta-glucuronidase reaction product export Benzoate (BZte)
   benzoate [cytosol] → benzoate [extracellular space]

20. Calcium transport via proton antiport, irreversible (CAt4i)
   calcium(2+) [extracellular space] + H+ [cytosol] → calcium(2+) [cytosol] + H+ [extracellular space]

21. Cob(1)alamin transport via ABC system (CBL1abc), EC 3.6.3.33
   ATP [cytosol] + Cob(I)alamin [extracellular space] + H2O [cytosol] → ADP [cytosol] + Cob(I)alamin [cytosol] + H+ [cytosol] + phosphate [cytosol]
   Genes: Flavobacterium_frigidarium_A8_bc54__testmultiplegenomes.RAST.CDS.2046 or (Flavobacterium_frigidarium_A8_bc54__testmultiplegenomes.RAST.CDS.2044 or Flavobacterium_frigidarium_A8_bc54__testmultiplegenomes.RAST.CDS.2045) or (Flavobacterium_frigidarium_A8_bc54__testmultiplegenomes.RAST.CDS.2041 or Flavobacterium_frigidarium_A8_bc54__testmultiplegenomes.RAST.CDS.2042 or Flavobacterium_frigidarium_A8_bc54__testmultiplegenomes.RAST.CDS.2043) or (Flavobacterium_frigidarium_A8_bc54__testmultiplegenomes.RAST.CDS.2039 or Flavobacterium_frigidarium_A8_bc54__testmultiplegenomes.RAST.CDS.2040)

22. cadmium transport out via ABC system (CD2abc1), EC 3.6.3.3, 3.6.3.46
   ATP [cytosol] + Cadmium [cytosol] + H2O [cytosol] → ADP [cytosol] + Cadmium [extracellular space] + H+ [cytosol] + phosphate [cytosol]
   Genes: Flavobacterium_frigidarium_A8_bc54__testmultiplegenomes.RAST.CDS.272 or Flavobacterium_frigidarium_A8_bc54__testmultiplegenomes.RAST.CDS.3605 or Flavobacterium_frigidarium_A8_bc54__testmultiplegenomes.RAST.CDS.2570 or Flavobacterium_frigidarium_A8_bc54__testmultiplegenomes.RAST.CDS.273 or Flavobacterium_frigidarium_A8_bc54__testmultiplegenomes.RAST.CDS.3634 or Flavobacterium_frigidarium_A8_bc54__testmultiplegenomes.RAST.CDS.3611

23. L-cysteinylglycine transport via ABC system (CGLYabc)
   ATP [cytosol] + L-cysteinylglycine [extracellular space] + H2O [cytosol] → ADP [cytosol] + L-cysteinylglycine [cytosol] + H+ [cytosol] + phosphate [cytosol]
   Genes: Flavobacterium_frigidarium_A8_bc54__testmultiplegenomes.RAST.CDS.1038 or (Flavobacterium_frigidarium_A8_bc54__testmultiplegenomes.RAST.CDS.1494 or Flavobacterium_frigidarium_A8_bc54__testmultiplegenomes.RAST.CDS.1495) or Flavobacterium_frigidarium_A8_bc54__testmultiplegenomes.RAST.CDS.1496 or (Flavobacterium_frigidarium_A8_bc54__testmultiplegenomes.RAST.CDS.4511 or Flavobacterium_frigidarium_A8_bc54__testmultiplegenomes.RAST.CDS.4512) or Flavobacterium_frigidarium_A8_bc54__testmultiplegenomes.RAST.CDS.3888 or (Flavobacterium_frigidarium_A8_bc54__testmultiplegenomes.RAST.CDS.1037 or Flavobacterium_frigidarium_A8_bc54__testmultiplegenomes.RAST.CDS.1039) or Flavobacterium_frigidarium_A8_bc54__testmultiplegenomes.RAST.CDS.2751

24. choline transport via proton symport, reversible (CHLt2r)
   Choline [extracellular space] + H+ [extracellular space] ⇌ Choline [cytosol] + H+ [cytosol]
   Genes: Flavobacterium_frigidarium_A8_bc54__testmultiplegenomes.RAST.CDS.2289

25. CO2 Transporter via Diffusion (CO2t)
   CO2 [extracellular space] ⇌ CO2 [cytosol]

26. cobalt transport in/out via permease (no H+) (COBALTt5)
   Co2+ [cytosol] ⇌ Co2+ [extracellular space]
   Genes: Flavobacterium_frigidarium_A8_bc54__testmultiplegenomes.RAST.CDS.1853 or Flavobacterium_frigidarium_A8_bc54__testmultiplegenomes.RAST.CDS.3919

27. Fatty acid (dodecanoate) transport via facilitated irreversible diffusion (DDCAt)
   laurate [extracellular space] ⇌ laurate [cytosol]

28. D-Lactate Transport via Proton Symport (D_LACt2)
   H+ [extracellular space] + D-lactate [extracellular space] ⇌ H+ [cytosol] + D-lactate [cytosol]

29. ethanol reversible transport via proton symport (ETOHt2r)
   Ethanol [extracellular space] + H+ [extracellular space] ⇌ Ethanol [cytosol] + H+ [cytosol]

30. Transport of Iron (Fe2+) (FE2t)
   Fe2+ [extracellular space] → Fe2+ [cytosol]
   Genes: Flavobacterium_frigidarium_A8_bc54__testmultiplegenomes.RAST.CDS.1067

31. iron (III) transport via ABC system (FE3abc), EC 3.6.3.30
   ATP [cytosol] + Fe3+ [extracellular space] + H2O [cytosol] → ADP [cytosol] + Fe3+ [cytosol] + H+ [cytosol] + phosphate [cytosol]

32. Folate Transport via Proton Symport (FOLt)
   Folate [extracellular space] + H+ [extracellular space] ⇌ Folate [cytosol] + H+ [cytosol]

33. L-glutamate transport via proton symport, reversible (GLUt2r)
   L-glutamate [extracellular space] + H+ [extracellular space] ⇌ L-glutamate [cytosol] + H+ [cytosol]
   Genes: Flavobacterium_frigidarium_A8_bc54__testmultiplegenomes.RAST.CDS.2579 or Flavobacterium_frigidarium_A8_bc54__testmultiplegenomes.RAST.CDS.2580

34. Glycyl-L-asparagine transport via ABC system (GLYASNabc)
   ATP [cytosol] + Glycyl-L-asparagine [extracellular space] + H2O [cytosol] → ADP [cytosol] + Glycyl-L-asparagine [cytosol] + H+ [cytosol] + phosphate [cytosol]
   Genes: Flavobacterium_frigidarium_A8_bc54__testmultiplegenomes.RAST.CDS.2751

35. Glycyl-L-aspartate transport via ABC system (GLYASPabc)
   ATP [cytosol] + Glycyl-L-aspartate [extracellular space] + H2O [cytosol] → ADP [cytosol] + Glycyl-L-aspartate [cytosol] + H+ [cytosol] + phosphate [cytosol]
   Genes: Flavobacterium_frigidarium_A8_bc54__testmultiplegenomes.RAST.CDS.2751

36. Glycine betaine transport via proton symport, reversible (GLYBt2r)
   glycine betaine [extracellular space] + H+ [extracellular space] ⇌ glycine betaine [cytosol] + H+ [cytosol]
   Genes: Flavobacterium_frigidarium_A8_bc54__testmultiplegenomes.RAST.CDS.2668

37. Gly-Cys ABC transporter (GLYCYSabc)
   ATP [cytosol] + Gly-Cys [extracellular space] + H2O [cytosol] → ADP [cytosol] + Gly-Cys [cytosol] + H+ [cytosol] + phosphate [cytosol]
   Genes: Flavobacterium_frigidarium_A8_bc54__testmultiplegenomes.RAST.CDS.2751

38. Glycerol Transport via Channel (GLYCt)
   Glycerol [cytosol] ⇌ Glycerol [extracellular space]
   Genes: Flavobacterium_frigidarium_A8_bc54__testmultiplegenomes.RAST.CDS.107

39. Glycyl-L-glutamine transport via ABC system (GLYGLNabc)
   ATP [cytosol] + Glycyl-L-glutamine [extracellular space] + H2O [cytosol] → ADP [cytosol] + Glycyl-L-glutamine [cytosol] + H+ [cytosol] + phosphate [cytosol]
   Genes: Flavobacterium_frigidarium_A8_bc54__testmultiplegenomes.RAST.CDS.2751

40. Glycyl-L-glutamate transport via ABC system (GLYGLUabc)
   ATP [cytosol] + Glycyl-L-glutamate [extracellular space] + H2O [cytosol] → ADP [cytosol] + Glycyl-L-glutamate [cytosol] + H+ [cytosol] + phosphate [cytosol]
   Genes: Flavobacterium_frigidarium_A8_bc54__testmultiplegenomes.RAST.CDS.2751

41. Transport of Glycylleucine by the Apical Pept1 Amino Acid Transporters (GLYLEUPEPT1tc)
   Glycylleucine [extracellular space] + H+ [extracellular space] → Glycylleucine [cytosol] + H+ [cytosol]
   Genes: Flavobacterium_frigidarium_A8_bc54__testmultiplegenomes.RAST.CDS.2751

42. Glycyl-L-methionine transport via ABC system (GLYMETabc)
   ATP [cytosol] + Glycyl-L-methionine [extracellular space] + H2O [cytosol] → ADP [cytosol] + Glycyl-L-methionine [cytosol] + H+ [cytosol] + phosphate [cytosol]
   Genes: Flavobacterium_frigidarium_A8_bc54__testmultiplegenomes.RAST.CDS.2751

43. Glycyl-L-phenylalanine transport via ABC system (GLYPHEabc)
   ATP [cytosol] + Glycylphenylalanine [extracellular space] + H2O [cytosol] → ADP [cytosol] + Glycylphenylalanine [cytosol] + H+ [cytosol] + phosphate [cytosol]
   Genes: Flavobacterium_frigidarium_A8_bc54__testmultiplegenomes.RAST.CDS.2751

44. Glycyl-L-proline transport via ABC system (GLYPROabc)
   ATP [cytosol] + Glycylproline [extracellular space] + H2O [cytosol] → ADP [cytosol] + Glycylproline [cytosol] + H+ [cytosol] + phosphate [cytosol]
   Genes: Flavobacterium_frigidarium_A8_bc54__testmultiplegenomes.RAST.CDS.2751

45. Glycyl-L-tyrosine transport via ABC system (GLYTYRabc)
   ATP [cytosol] + Glycyl-L-tyrosine [extracellular space] + H2O [cytosol] → ADP [cytosol] + Glycyl-L-tyrosine [cytosol] + H+ [cytosol] + phosphate [cytosol]
   Genes: Flavobacterium_frigidarium_A8_bc54__testmultiplegenomes.RAST.CDS.2751

46. H2O Transport via Diffusion (H2Ot)
   H2O [extracellular space] ⇌ H2O [cytosol]

47. Fatty Acid Transport via Diffusion (HDCAtr)
   Hexadecanoate (n-C16:0) [extracellular space] ⇌ Hexadecanoate (n-C16:0) [cytosol]

48. Heme transport via ABC system (HEMEti), EC 3.6.3.41
   ATP [cytosol] + H2O [cytosol] + Protoheme [extracellular space] → ADP [cytosol] + H+ [cytosol] + Protoheme [cytosol] + phosphate [cytosol]

49. Mercury (Hg+2) ABC transporter (HG2abc)
   ATP [cytosol] + H2O [cytosol] + Hg2+ [cytosol] → ADP [cytosol] + H+ [cytosol] + Hg2+ [extracellular space] + phosphate [cytosol]
   Genes: Flavobacterium_frigidarium_A8_bc54__testmultiplegenomes.RAST.CDS.272 or Flavobacterium_frigidarium_A8_bc54__testmultiplegenomes.RAST.CDS.3605 or Flavobacterium_frigidarium_A8_bc54__testmultiplegenomes.RAST.CDS.2570 or Flavobacterium_frigidarium_A8_bc54__testmultiplegenomes.RAST.CDS.273 or Flavobacterium_frigidarium_A8_bc54__testmultiplegenomes.RAST.CDS.3611 or Flavobacterium_frigidarium_A8_bc54__testmultiplegenomes.RAST.CDS.3634

50. L-isoleucine reversible transport via proton symport (ILEt2r)
   H+ [extracellular space] + L-isoleucine [extracellular space] ⇌ H+ [cytosol] + L-isoleucine [cytosol]

51. Potassium ABC transporter (Kabc), EC 3.6.3.10, 3.6.3.12
   ATP [cytosol] + H2O [cytosol] + potassium [extracellular space] → ADP [cytosol] + H+ [cytosol] + potassium [cytosol] + phosphate [cytosol]
   Genes: Flavobacterium_frigidarium_A8_bc54__testmultiplegenomes.RAST.CDS.2778 or Flavobacterium_frigidarium_A8_bc54__testmultiplegenomes.RAST.CDS.2779 or Flavobacterium_frigidarium_A8_bc54__testmultiplegenomes.RAST.CDS.2777

52. potassium transport via uniport reversible (facilitated diffusion) (Kt1r)
   potassium [extracellular space] ⇌ potassium [cytosol]

53. Zinc transport out via antiport (ZN2t4)
   H+ [extracellular space] + potassium [extracellular space] + Zinc [cytosol] ⇌ H+ [cytosol] + potassium [cytosol] + Zinc [extracellular space]

54. potassium irreversible transport  via proton symport (Kt2)
   H+ [extracellular space] + potassium [extracellular space] → H+ [cytosol] + potassium [cytosol]
   Genes: Flavobacterium_frigidarium_A8_bc54__testmultiplegenomes.RAST.CDS.4117 or Flavobacterium_frigidarium_A8_bc54__testmultiplegenomes.RAST.CDS.4116

55. mannotriose transport via ABC transporter (MANTRabc)
   ATP [cytosol] + H2O [cytosol] + mannotriose (beta-1,4) [extracellular space] → ADP [cytosol] + H+ [cytosol] + mannotriose (beta-1,4) [cytosol] + phosphate [cytosol]

56. L-methionyl-L-alanine transport via ABC system (METALAabc)
   ATP [cytosol] + H2O [cytosol] + L-methionyl-L-alanine [extracellular space] → ADP [cytosol] + H+ [cytosol] + L-methionyl-L-alanine [cytosol] + phosphate [cytosol]
   Genes: Flavobacterium_frigidarium_A8_bc54__testmultiplegenomes.RAST.CDS.2751

57. manganese transport in via proton symport (MNt2)
   H+ [extracellular space] + Mn2+ [extracellular space] → H+ [cytosol] + Mn2+ [cytosol]
   Genes: Flavobacterium_frigidarium_A8_bc54__testmultiplegenomes.RAST.CDS.1063 or Flavobacterium_frigidarium_A8_bc54__testmultiplegenomes.RAST.CDS.1061 or Flavobacterium_frigidarium_A8_bc54__testmultiplegenomes.RAST.CDS.1062

58. Nicotinic acid transport by proton symport reversible (NACt2r)
   H+ [cytosol] + Nicotinate [cytosol] ⇌ H+ [extracellular space] + Nicotinate [extracellular space]

59. Sodium Proton Antiporter (H:Na Is 1:1) (NAt3_1)
   H+ [extracellular space] + Sodium [cytosol] ⇌ H+ [cytosol] + Sodium [extracellular space]
   Genes: Flavobacterium_frigidarium_A8_bc54__testmultiplegenomes.RAST.CDS.2332 or (Flavobacterium_frigidarium_A8_bc54__testmultiplegenomes.RAST.CDS.4110 or Flavobacterium_frigidarium_A8_bc54__testmultiplegenomes.RAST.CDS.4111) or (Flavobacterium_frigidarium_A8_bc54__testmultiplegenomes.RAST.CDS.405 or Flavobacterium_frigidarium_A8_bc54__testmultiplegenomes.RAST.CDS.404) or (Flavobacterium_frigidarium_A8_bc54__testmultiplegenomes.RAST.CDS.2445 or Flavobacterium_frigidarium_A8_bc54__testmultiplegenomes.RAST.CDS.2444) or (Flavobacterium_frigidarium_A8_bc54__testmultiplegenomes.RAST.CDS.1129 or Flavobacterium_frigidarium_A8_bc54__testmultiplegenomes.RAST.CDS.1128 or Flavobacterium_frigidarium_A8_bc54__testmultiplegenomes.RAST.CDS.1130) or Flavobacterium_frigidarium_A8_bc54__testmultiplegenomes.RAST.CDS.3825 or (Flavobacterium_frigidarium_A8_bc54__testmultiplegenomes.RAST.CDS.146 or Flavobacterium_frigidarium_A8_bc54__testmultiplegenomes.RAST.CDS.145) or Flavobacterium_frigidarium_A8_bc54__testmultiplegenomes.RAST.CDS.1477

60. Transport of Ammonium ion (NH4tb)
   Ammonium [extracellular space] ⇌ Ammonium [cytosol]

61. NMN permease (NMNP)
   NMN [extracellular space] → NMN [cytosol]
   Genes: Flavobacterium_frigidarium_A8_bc54__testmultiplegenomes.RAST.CDS.438

62. nitrite transport in via proton symport, reversible (NO2t2r)
   H+ [extracellular space] + Nitrite [extracellular space] ⇌ H+ [cytosol] + Nitrite [cytosol]
   Genes: Flavobacterium_frigidarium_A8_bc54__testmultiplegenomes.RAST.CDS.2357 or Flavobacterium_frigidarium_A8_bc54__testmultiplegenomes.RAST.CDS.2356

63. nitrate transport in via proton symport (NO3t2)
   H+ [extracellular space] + Nitrate [extracellular space] → H+ [cytosol] + Nitrate [cytosol]
   Genes: Flavobacterium_frigidarium_A8_bc54__testmultiplegenomes.RAST.CDS.2357 or Flavobacterium_frigidarium_A8_bc54__testmultiplegenomes.RAST.CDS.2356

64. O2 transport in via diffusion (O2t5i)
   O2 [extracellular space] → O2 [cytosol]

65. Lead (Pb+2) ABC transporter (PBt)
   ATP [cytosol] + H2O [cytosol] + Lead [cytosol] → ADP [cytosol] + H+ [cytosol] + Lead [extracellular space] + phosphate [cytosol]
   Genes: Flavobacterium_frigidarium_A8_bc54__testmultiplegenomes.RAST.CDS.3611 or Flavobacterium_frigidarium_A8_bc54__testmultiplegenomes.RAST.CDS.3634 or Flavobacterium_frigidarium_A8_bc54__testmultiplegenomes.RAST.CDS.273 or Flavobacterium_frigidarium_A8_bc54__testmultiplegenomes.RAST.CDS.2570 or Flavobacterium_frigidarium_A8_bc54__testmultiplegenomes.RAST.CDS.3605 or Flavobacterium_frigidarium_A8_bc54__testmultiplegenomes.RAST.CDS.272

66. L-phenylalanine reversible transport via proton symport (PHEt2r)
   H+ [extracellular space] + L-phenylalanine [extracellular space] ⇌ H+ [cytosol] + L-phenylalanine [cytosol]

67. phosphate transport via ABC system (PIabc), EC 3.6.3.27
   ATP [cytosol] + H2O [cytosol] + phosphate [extracellular space] → ADP [cytosol] + H+ [cytosol] + 2 phosphate [cytosol]
   Genes: Flavobacterium_frigidarium_A8_bc54__testmultiplegenomes.RAST.CDS.512 or Flavobacterium_frigidarium_A8_bc54__testmultiplegenomes.RAST.CDS.511 or Flavobacterium_frigidarium_A8_bc54__testmultiplegenomes.RAST.CDS.509 or Flavobacterium_frigidarium_A8_bc54__testmultiplegenomes.RAST.CDS.659 or Flavobacterium_frigidarium_A8_bc54__testmultiplegenomes.RAST.CDS.510

68. Transport of Orthophosphate (PIt6b)
   H+ [extracellular space] + phosphate [extracellular space] ⇌ H+ [cytosol] + phosphate [cytosol]
   Genes: Flavobacterium_frigidarium_A8_bc54__testmultiplegenomes.RAST.CDS.2526

69. Pantothenate reversible transport via proton symport (PNTOt2)
   H+ [extracellular space] + (R)-Pantothenate [extracellular space] ⇌ H+ [cytosol] + (R)-Pantothenate [cytosol]

70. Diphosphate export via proton symport (PPIt2e)
   H+ [cytosol] + Diphosphate [cytosol] → H+ [extracellular space] + Diphosphate [extracellular space]
   Genes: Flavobacterium_frigidarium_A8_bc54__testmultiplegenomes.RAST.CDS.2526

71. phosphonate transport via ABC system (PPTabc)
   ATP [cytosol] + H2O [cytosol] + Phosphonate [extracellular space] ⇌ ADP [cytosol] + H+ [cytosol] + phosphate [cytosol] + Phosphonate [cytosol]
   Genes: Flavobacterium_frigidarium_A8_bc54__testmultiplegenomes.RAST.CDS.43

72. Transport of Pyridoxal (PYDXtr)
   Pyridoxal [extracellular space] ⇌ Pyridoxal [cytosol]

73. riboflavin transport in via proton symport reversible (RIBFLVt2r)
   H+ [extracellular space] + Riboflavin [extracellular space] ⇌ H+ [cytosol] + Riboflavin [cytosol]

74. Siroheme transport via ABC system (SHEMEabc)
   ATP [cytosol] + H2O [cytosol] + Siroheme [extracellular space] → ADP [cytosol] + H+ [cytosol] + phosphate [cytosol] + Siroheme [cytosol]

75. sulfate transport in via proton symport (SO4t2)
   H+ [extracellular space] + sulfate [extracellular space] ⇌ H+ [cytosol] + sulfate [cytosol]
   Genes: Flavobacterium_frigidarium_A8_bc54__testmultiplegenomes.RAST.CDS.4141 or Flavobacterium_frigidarium_A8_bc54__testmultiplegenomes.RAST.CDS.4142

76. spermidine transport via ABC system (SPMDabc), EC 3.6.3.31
   ATP [cytosol] + H2O [cytosol] + Spermidine [extracellular space] → ADP [cytosol] + H+ [cytosol] + phosphate [cytosol] + Spermidine [cytosol]

77. stachyose transport via ABC system (import) (STYSabc)
   ATP [cytosol] + H2O [cytosol] + Stachyose [extracellular space] → ADP [cytosol] + H+ [cytosol] + phosphate [cytosol] + Stachyose [cytosol]

78. succinate transport via proton symport (SUCCt2r)
   H+ [extracellular space] + Succinate [extracellular space] ⇌ H+ [cytosol] + Succinate [cytosol]

79. Thiamine Transport in via Proton Antiport (THMt3)
   H+ [cytosol] + Thiamin [extracellular space] ⇌ H+ [extracellular space] + Thiamin [cytosol]

80. L-tryptophan reversible transport via proton symport (TRPt2r)
   H+ [extracellular space] + L-tryptophan [extracellular space] ⇌ H+ [cytosol] + L-tryptophan [cytosol]

81. L-valine reversible transport via proton symport (VALt2r)
   H+ [extracellular space] + L-valine [extracellular space] ⇌ H+ [cytosol] + L-valine [cytosol]

82. Xanthosine transport via proton symport (periplasm) (XTSNt2r)
   H+ [extracellular space] + xanthosine [extracellular space] ⇌ H+ [cytosol] + xanthosine [cytosol]
   Genes: Flavobacterium_frigidarium_A8_bc54__testmultiplegenomes.RAST.CDS.3187

83. D-Xylose Reversible Transport (XYLt)
   aldehydo-D-xylose [extracellular space] ⇌ aldehydo-D-xylose [cytosol]
   Genes: Flavobacterium_frigidarium_A8_bc54__testmultiplegenomes.RAST.CDS.3746 or Flavobacterium_frigidarium_A8_bc54__testmultiplegenomes.RAST.CDS.3747

84. Major Facilitator (Mfs) Tcdb:2.A.18.6.3 (r1144)
   L-glutamate [extracellular space] + Sodium [extracellular space] → L-glutamate [cytosol] + Sodium [cytosol]
   Genes: Flavobacterium_frigidarium_A8_bc54__testmultiplegenomes.RAST.CDS.2579

85. Major Facilitator(MFS) TCDB:2.A.1.14.6 (r2137)
   Chloride [extracellular space] ⇌ Chloride [cytosol]
   Genes: (Flavobacterium_frigidarium_A8_bc54__testmultiplegenomes.RAST.CDS.2854 or Flavobacterium_frigidarium_A8_bc54__testmultiplegenomes.RAST.CDS.4060) or (Flavobacterium_frigidarium_A8_bc54__testmultiplegenomes.RAST.CDS.2854 or Flavobacterium_frigidarium_A8_bc54__testmultiplegenomes.RAST.CDS.4060)

86. Copper transport via ABC system (Cuabc), EC 3.6.3.4
   ATP [cytosol] + Cu2+ [extracellular space] + H2O [cytosol] → ADP [cytosol] + Cu2+ [cytosol] + H+ [cytosol] + phosphate [cytosol]
   Genes: Flavobacterium_frigidarium_A8_bc54__testmultiplegenomes.RAST.CDS.3634 or Flavobacterium_frigidarium_A8_bc54__testmultiplegenomes.RAST.CDS.3611 or Flavobacterium_frigidarium_A8_bc54__testmultiplegenomes.RAST.CDS.3635 or Flavobacterium_frigidarium_A8_bc54__testmultiplegenomes.RAST.CDS.3610 or Flavobacterium_frigidarium_A8_bc54__testmultiplegenomes.RAST.CDS.2570 or Flavobacterium_frigidarium_A8_bc54__testmultiplegenomes.RAST.CDS.4022 or Flavobacterium_frigidarium_A8_bc54__testmultiplegenomes.RAST.CDS.273 or Flavobacterium_frigidarium_A8_bc54__testmultiplegenomes.RAST.CDS.4021 or Flavobacterium_frigidarium_A8_bc54__testmultiplegenomes.RAST.CDS.272 or Flavobacterium_frigidarium_A8_bc54__testmultiplegenomes.RAST.CDS.4023 or Flavobacterium_frigidarium_A8_bc54__testmultiplegenomes.RAST.CDS.3605

87. Copper export via ATPase (Cut1), EC 3.6.3, 3.6.3.4
   ATP [cytosol] + Cu2+ [cytosol] + H2O [cytosol] → ADP [cytosol] + Cu2+ [extracellular space] + H+ [cytosol] + phosphate [cytosol]
   Genes: Flavobacterium_frigidarium_A8_bc54__testmultiplegenomes.RAST.CDS.3635 or Flavobacterium_frigidarium_A8_bc54__testmultiplegenomes.RAST.CDS.3610 or Flavobacterium_frigidarium_A8_bc54__testmultiplegenomes.RAST.CDS.3634 or Flavobacterium_frigidarium_A8_bc54__testmultiplegenomes.RAST.CDS.3611 or Flavobacterium_frigidarium_A8_bc54__testmultiplegenomes.RAST.CDS.4023 or Flavobacterium_frigidarium_A8_bc54__testmultiplegenomes.RAST.CDS.3605 or Flavobacterium_frigidarium_A8_bc54__testmultiplegenomes.RAST.CDS.4021 or Flavobacterium_frigidarium_A8_bc54__testmultiplegenomes.RAST.CDS.272 or Flavobacterium_frigidarium_A8_bc54__testmultiplegenomes.RAST.CDS.2570 or Flavobacterium_frigidarium_A8_bc54__testmultiplegenomes.RAST.CDS.4022 or Flavobacterium_frigidarium_A8_bc54__testmultiplegenomes.RAST.CDS.273

88. magnesium transport via ABC system (MG2abc), EC 3.6.3.2
   ATP [cytosol] + H2O [cytosol] + magnesium [extracellular space] → ADP [cytosol] + H+ [cytosol] + magnesium [cytosol] + phosphate [cytosol]

89. magnesium transport in/out via permease (no H+) (MGt5)
   magnesium [cytosol] ⇌ magnesium [extracellular space]
   Genes: Flavobacterium_frigidarium_A8_bc54__testmultiplegenomes.RAST.CDS.1853 or Flavobacterium_frigidarium_A8_bc54__testmultiplegenomes.RAST.CDS.3919

Genes: Flavobacterium_frigidarium_A8_bc54__testmultiplegenomes.RAST.CDS.2043, Flavobacterium_frigidarium_A8_bc54__testmultiplegenomes.RAST.CDS.2041, Flavobacterium_frigidarium_A8_bc54__testmultiplegenomes.RAST.CDS.2042, Flavobacterium_frigidarium_A8_bc54__testmultiplegenomes.RAST.CDS.2044, Flavobacterium_frigidarium_A8_bc54__testmultiplegenomes.RAST.CDS.2045, Flavobacterium_frigidarium_A8_bc54__testmultiplegenomes.RAST.CDS.2040, Flavobacterium_frigidarium_A8_bc54__testmultiplegenomes.RAST.CDS.2039, Flavobacterium_frigidarium_A8_bc54__testmultiplegenomes.RAST.CDS.1038, Flavobacterium_frigidarium_A8_bc54__testmultiplegenomes.RAST.CDS.1496, Flavobacterium_frigidarium_A8_bc54__testmultiplegenomes.RAST.CDS.4511, Flavobacterium_frigidarium_A8_bc54__testmultiplegenomes.RAST.CDS.4512, Flavobacterium_frigidarium_A8_bc54__testmultiplegenomes.RAST.CDS.3888, Flavobacterium_frigidarium_A8_bc54__testmultiplegenomes.RAST.CDS.1037, Flavobacterium_frigidarium_A8_bc54__testmultiplegenomes.RAST.CDS.1039, Flavobacterium_frigidarium_A8_bc54__testmultiplegenomes.RAST.CDS.1494, Flavobacterium_frigidarium_A8_bc54__testmultiplegenomes.RAST.CDS.1495, Flavobacterium_frigidarium_A8_bc54__testmultiplegenomes.RAST.CDS.2751, Flavobacterium_frigidarium_A8_bc54__testmultiplegenomes.RAST.CDS.2668, Flavobacterium_frigidarium_A8_bc54__testmultiplegenomes.RAST.CDS.2580, Flavobacterium_frigidarium_A8_bc54__testmultiplegenomes.RAST.CDS.2579, Flavobacterium_frigidarium_A8_bc54__testmultiplegenomes.RAST.CDS.2046, Flavobacterium_frigidarium_A8_bc54__testmultiplegenomes.RAST.CDS.272, Flavobacterium_frigidarium_A8_bc54__testmultiplegenomes.RAST.CDS.3605, Flavobacterium_frigidarium_A8_bc54__testmultiplegenomes.RAST.CDS.2570, Flavobacterium_frigidarium_A8_bc54__testmultiplegenomes.RAST.CDS.273, Flavobacterium_frigidarium_A8_bc54__testmultiplegenomes.RAST.CDS.3634, Flavobacterium_frigidarium_A8_bc54__testmultiplegenomes.RAST.CDS.3611, Flavobacterium_frigidarium_A8_bc54__testmultiplegenomes.RAST.CDS.2289, Flavobacterium_frigidarium_A8_bc54__testmultiplegenomes.RAST.CDS.1853, Flavobacterium_frigidarium_A8_bc54__testmultiplegenomes.RAST.CDS.3919, Flavobacterium_frigidarium_A8_bc54__testmultiplegenomes.RAST.CDS.3635, Flavobacterium_frigidarium_A8_bc54__testmultiplegenomes.RAST.CDS.3610, Flavobacterium_frigidarium_A8_bc54__testmultiplegenomes.RAST.CDS.4022, Flavobacterium_frigidarium_A8_bc54__testmultiplegenomes.RAST.CDS.4021, Flavobacterium_frigidarium_A8_bc54__testmultiplegenomes.RAST.CDS.4023, Flavobacterium_frigidarium_A8_bc54__testmultiplegenomes.RAST.CDS.1067, Flavobacterium_frigidarium_A8_bc54__testmultiplegenomes.RAST.CDS.107, Flavobacterium_frigidarium_A8_bc54__testmultiplegenomes.RAST.CDS.2778, Flavobacterium_frigidarium_A8_bc54__testmultiplegenomes.RAST.CDS.2779, Flavobacterium_frigidarium_A8_bc54__testmultiplegenomes.RAST.CDS.2777, Flavobacterium_frigidarium_A8_bc54__testmultiplegenomes.RAST.CDS.4117, Flavobacterium_frigidarium_A8_bc54__testmultiplegenomes.RAST.CDS.4116, Flavobacterium_frigidarium_A8_bc54__testmultiplegenomes.RAST.CDS.1063, Flavobacterium_frigidarium_A8_bc54__testmultiplegenomes.RAST.CDS.1061, Flavobacterium_frigidarium_A8_bc54__testmultiplegenomes.RAST.CDS.1062, Flavobacterium_frigidarium_A8_bc54__testmultiplegenomes.RAST.CDS.2332, Flavobacterium_frigidarium_A8_bc54__testmultiplegenomes.RAST.CDS.4110, Flavobacterium_frigidarium_A8_bc54__testmultiplegenomes.RAST.CDS.4111, Flavobacterium_frigidarium_A8_bc54__testmultiplegenomes.RAST.CDS.405, Flavobacterium_frigidarium_A8_bc54__testmultiplegenomes.RAST.CDS.404, Flavobacterium_frigidarium_A8_bc54__testmultiplegenomes.RAST.CDS.2445, Flavobacterium_frigidarium_A8_bc54__testmultiplegenomes.RAST.CDS.2444, Flavobacterium_frigidarium_A8_bc54__testmultiplegenomes.RAST.CDS.1129, Flavobacterium_frigidarium_A8_bc54__testmultiplegenomes.RAST.CDS.1128, Flavobacterium_frigidarium_A8_bc54__testmultiplegenomes.RAST.CDS.1130, Flavobacterium_frigidarium_A8_bc54__testmultiplegenomes.RAST.CDS.3825, Flavobacterium_frigidarium_A8_bc54__testmultiplegenomes.RAST.CDS.146, Flavobacterium_frigidarium_A8_bc54__testmultiplegenomes.RAST.CDS.145, Flavobacterium_frigidarium_A8_bc54__testmultiplegenomes.RAST.CDS.1477, Flavobacterium_frigidarium_A8_bc54__testmultiplegenomes.RAST.CDS.438, Flavobacterium_frigidarium_A8_bc54__testmultiplegenomes.RAST.CDS.2357, Flavobacterium_frigidarium_A8_bc54__testmultiplegenomes.RAST.CDS.2356, Flavobacterium_frigidarium_A8_bc54__testmultiplegenomes.RAST.CDS.512, Flavobacterium_frigidarium_A8_bc54__testmultiplegenomes.RAST.CDS.511, Flavobacterium_frigidarium_A8_bc54__testmultiplegenomes.RAST.CDS.509, Flavobacterium_frigidarium_A8_bc54__testmultiplegenomes.RAST.CDS.659, Flavobacterium_frigidarium_A8_bc54__testmultiplegenomes.RAST.CDS.510, Flavobacterium_frigidarium_A8_bc54__testmultiplegenomes.RAST.CDS.2526, Flavobacterium_frigidarium_A8_bc54__testmultiplegenomes.RAST.CDS.43, Flavobacterium_frigidarium_A8_bc54__testmultiplegenomes.RAST.CDS.4141, Flavobacterium_frigidarium_A8_bc54__testmultiplegenomes.RAST.CDS.4142, Flavobacterium_frigidarium_A8_bc54__testmultiplegenomes.RAST.CDS.3187, Flavobacterium_frigidarium_A8_bc54__testmultiplegenomes.RAST.CDS.3746, Flavobacterium_frigidarium_A8_bc54__testmultiplegenomes.RAST.CDS.3747, Flavobacterium_frigidarium_A8_bc54__testmultiplegenomes.RAST.CDS.2854, Flavobacterium_frigidarium_A8_bc54__testmultiplegenomes.RAST.CDS.4060